Organism: Schrenkiella parvula
Source: MapMan bin assignment (PLAZA 5.0)

Genes assigned to this bin (2):
- Sp7g24740
- Sp6g17160

MapMan bin: Cell cycle organisation > cytokinesis > phragmoplast microtubule organization > microtubule-associated protein (MAP65-2)
Identifier: 13.4.3.6
Parent bin: Cell cycle organisation > cytokinesis > phragmoplast microtubule organization
